Organism: Canis lupus familiaris

Receptors in cell-cell communication lists:
- MMP14: listed by ConnectomeDB2025; inferred from the human pair; PMID 25304424

Ligand: LUM